# Cellular respiration > tricarboxylic acid cycle > fumarase

Organism: Solanum lycopersicum
Source: MapMan bin assignment (PLAZA 5.0)

Genes assigned to this bin (4):
- Solyc06g009830.3
- Solyc06g009840.3
- Solyc06g009820.3
- LOC101265278 (fumarate hydratase 1, mitochondrial)

Identifier: 2.3.7
Parent bin: Cellular respiration > tricarboxylic acid cycle
